Organism: Thalassospira lohafexi. Proteins placed by automatic annotation (unreviewed entries).

Sub-pathway: isocitrate from oxaloacetate
Step 1 of 2: citrate synthase (unknown stereospecificity) (EC 2.3.3.16); citrate (Si)-synthase (EC 2.3.3.1). Genes: gltA (COO92_05940, A0A2N3L9S0)
  oxaloacetate + acetyl-CoA + H2O = citrate + CoA + H(+) [RHEA:16845]
Step 2 of 2: aconitate hydratase (EC 4.2.1.3); 2-methylisocitrate dehydratase (EC 4.2.1.99). Genes: acnA (COO92_00860, A0A2N3LB41)
  citrate = D-threo-isocitrate [RHEA:10336]
  (2S,3R)-3-hydroxybutane-1,2,3-tricarboxylate = 2-methyl-cis-aconitate + H2O [RHEA:17941]

Sub-pathway: succinate from succinyl-CoA (ligase route)
Step 1 of 1: succinate--CoA ligase (ADP-forming) (EC 6.2.1.5); succinate--CoA ligase (GDP-forming) (EC 6.2.1.4). Genes: sucD (COO92_14560, A0A2N3L546)
  succinate + ATP + CoA = succinyl-CoA + ADP + phosphate [RHEA:17661]
  GTP + succinate + CoA = succinyl-CoA + GDP + phosphate [RHEA:22120]
Step 1 of 1: succinate--CoA ligase (ADP-forming) (EC 6.2.1.5); succinate--CoA ligase (GDP-forming) (EC 6.2.1.4); malate--CoA ligase (EC 6.2.1.9). Genes: sucC (COO92_14555, A0A2N3L574)
  succinate + ATP + CoA = succinyl-CoA + ADP + phosphate [RHEA:17661]
  GTP + succinate + CoA = succinyl-CoA + GDP + phosphate [RHEA:22120]
  (S)-malate + ATP + CoA = (S)-malyl-CoA + ADP + phosphate [RHEA:26193]

Sub-pathway: fumarate from succinate (eukaryal route)
Step 1 of 1: succinate dehydrogenase (EC 1.3.5.1). Genes: COO92_19885 (A0A2N3L1I3), COO92_19880 (A0A2N3L1J4)
  a quinone + succinate = fumarate + a quinol [RHEA:40523]

Sub-pathway: (S)-malate from fumarate
Step 1 of 1: fumarate hydratase (EC 4.2.1.2). Genes: fumC (COO92_10255, A0A2N3L5L8)
  (S)-malate = fumarate + H2O [RHEA:12460]

Not placed at a step:
Other members. Genes: sdhD (COO92_19890, A0A2N3L1I7), COO92_05315 (A0A2N3L9I2)

Pathway: tricarboxylic acid cycle (carbohydrate metabolism) in Thalassospira lohafexi.
